Organism: Actinidia chinensis
Source: MapMan bin assignment (PLAZA 5.0)

Genes assigned to this bin (4):
Actinidia34121, Actinidia28326, Actinidia27741, Actinidia25880

MapMan bin: Protein homeostasis > proteolysis > serine-type peptidase activities > S8-class protease (subtilisin) families > protease (SBT6.2)
Identifier: 19.4.2.1.7
Parent bin: Protein homeostasis > proteolysis > serine-type peptidase activities > S8-class protease (subtilisin) families
